Organism: Fusobacterium periodonticum 1_1_41FAA
Category: Metabolite Pathway / Metabolic
Propagated by homology from SMP0002113

## Reactions among these elements
1. 2-Aminoacrylic acid => 2-iminopropanoate
2. 2-iminopropanoate + Water + Hydrogen Ion => Ammonium + Pyruvic acid

## Compounds and other labels in the diagram
2-Aminoacrylic acid; 2-iminopropanoate; 4Fe-4S; Ammonium; D-Serine; Hydrogen Ion; L-Serine; Pyruvic acid; Water

## Summary
The degradation of D-serine begins with the transport of D-serine into the cytosol through a cycA. Once in the cytosol D-serine reacts with ammonia-lyase resulting in the release of a hydrogen ion, water and a 2-aminoprop-2-enoate. This compound in turn reacts spontaneously to produces 2-iminipropanoate. This compound in turn reacts with water and hydrogen ion spontaneously resulting in the release of ammonium and apyruvate.

Pathway: D-Serine Degradation (SMP0336688, PW342424)